Organism: Oropetium thomaeum
Source: MapMan bin assignment (PLAZA 5.0)

Genes assigned to this bin (15):
Ot_Chr1_g04176, Ot_Chr2_g15694, Ot_Chr2_g15914, Ot_Chr2_g24246, Ot_Chr2_g24251, Ot_Chr3_g09032, Ot_Chr3_g11811, Ot_Chr3_g18610, Ot_Chr3_gn34466, Ot_Chr5_g03287, Ot_Chr5_g03787, Ot_Chr6_g25617, Ot_Chr6_g25637, Ot_Chr7_g13597, Ot_Un27_g26314

MapMan bin: Phytohormone action > auxin > transport > polar auxin transport > auxin transporter (PIN)
Identifier: 11.2.4.1.1
Parent bin: Phytohormone action > auxin > transport > polar auxin transport
